A KEGG organism pathway
Organism: Anopheles gambiae (malaria mosquito) (Eukaryotes > Animals > Insects > Diptera)
Projected from a reference pathway through KEGG orthologs, so not all of it need apply to this organism.

## Reactions
  L-Cysteine => 3-Sulfino-L-alanine. L-Cysteine + Oxygen <=> 3-Sulfino-L-alanine (R00893, EC 1.13.11.20). Catalysed by cysteine dioxygenase: 1274834.
  L-Cysteate => Taurine. L-Cysteate <=> Taurine + CO2 (R01682, EC 4.1.1.15, 4.1.1.29). Catalysed by glutamate decarboxylase: Gad1 (1276534); sulfinoalanine decarboxylase / aspartate 1-decarboxylase: 1273535, black (1279870).
  Taurine => 5-L-Glutamyl-taurine. (5-L-Glutamyl)-peptide + Taurine <=> Peptide + 5-L-Glutamyl-taurine (R01687, EC 2.3.2.2). Catalysed by gamma-glutamyltranspeptidase / glutathione hydrolase / leukotriene-C4 hydrolase: 1277367, 1279663.
  3-Sulfino-L-alanine => Hypotaurine. 3-Sulfino-L-alanine <=> Hypotaurine + CO2 (R02466, EC 4.1.1.15, 4.1.1.29). Catalysed by glutamate decarboxylase: Gad1; sulfinoalanine decarboxylase / aspartate 1-decarboxylase: 1273535, black.
  Cysteamine => Hypotaurine. Cysteamine + Oxygen <=> Hypotaurine (R02467, EC 1.13.11.19). Catalysed by cysteamine dioxygenase: 4576219.

This pathway is Taurine and hypotaurine metabolism - Anopheles gambiae (malaria mosquito).
KEGG pathway aga00430
Class: Metabolism > Metabolism of other amino acids
